Organism: Prunus mume
Source: PlantRegMap (part 2 of 3)
Method: promoter scan with the factor's binding motif, no further support

Genes with the motif in their promoter, continued:
LOC103327588, LOC103327591, LOC103327599, LOC103327600, LOC103327602, LOC103327617, LOC103327619, LOC103327623, LOC103327627, LOC103327628, LOC103327631, LOC103327634, LOC103327637, LOC103327638, LOC103327648, LOC103327654, LOC103327663, LOC103327664, LOC103327667, LOC103327672, LOC103327673, LOC103327679, LOC103327683, LOC103327687, LOC103327694,
LOC103327699, LOC103327700, LOC103327702, LOC103327705, LOC103327707, LOC103327716, LOC103327723, LOC103327734, LOC103327738, LOC103327750, LOC103327754, LOC103327757, LOC103327767, LOC103327768, LOC103327779, LOC103327781, LOC103327801, LOC103327805, LOC103327808, LOC103327809, LOC103327815, LOC103327816, LOC103327820, LOC103327821, LOC103327832,
LOC103327834, LOC103327835, LOC103327840, LOC103327843, LOC103327845, LOC103327851, LOC103327853, LOC103327854, LOC103327857, LOC103327860, LOC103327861, LOC103327887, LOC103327891, LOC103327899, LOC103327900, LOC103327902, LOC103327906, LOC103327912, LOC103327916, LOC103327918, LOC103327922, LOC103327925, LOC103327931, LOC103327933, LOC103327934,
LOC103327935, LOC103327938, LOC103327944, LOC103327946, LOC103327950, LOC103327954, LOC103327961, LOC103327962, LOC103327963, LOC103327964, LOC103327968, LOC103327974, LOC103327976, LOC103327979, LOC103327981, LOC103327984, LOC103327987, LOC103327997, LOC103328000, LOC103328005, LOC103328009, LOC103328015, LOC103328017, LOC103328023, LOC103328026,
LOC103328027, LOC103328028, LOC103328032, LOC103328033, LOC103328043, LOC103328048, LOC103328049, LOC103328050, LOC103328051, LOC103328060, LOC103328074, LOC103328079, LOC103328080, LOC103328083, LOC103328088, LOC103328094, LOC103328096, LOC103328100, LOC103328102, LOC103328107, LOC103328112, LOC103328116, LOC103328125, LOC103328132, LOC103328133,
LOC103328134, LOC103328147, LOC103328152, LOC103328156, LOC103328166, LOC103328167, LOC103328170, LOC103328176, LOC103328180, LOC103328186, LOC103328201, LOC103328206, LOC103328216, LOC103328218, LOC103328226, LOC103328228, LOC103328232, LOC103328241, LOC103328242, LOC103328243, LOC103328244, LOC103328248, LOC103328255, LOC103328261, LOC103328265,
LOC103328274, LOC103328277, LOC103328290, LOC103328293, LOC103328295, LOC103328298, LOC103328304, LOC103328308, LOC103328313, LOC103328315, LOC103328322, LOC103328323, LOC103328340, LOC103328346, LOC103328350, LOC103328361, LOC103328364, LOC103328370, LOC103328373, LOC103328375, LOC103328384, LOC103328385, LOC103328386, LOC103328388, LOC103328403,
LOC103328404, LOC103328408, LOC103328424, LOC103328427, LOC103328450, LOC103328458, LOC103328460, LOC103328498, LOC103328500, LOC103328502, LOC103328508, LOC103328514, LOC103328515, LOC103328525, LOC103328526, LOC103328529, LOC103328533, LOC103328541, LOC103328548, LOC103328549, LOC103328560, LOC103328570, LOC103328571, LOC103328572, LOC103328573,
LOC103328577, LOC103328578, LOC103328581, LOC103328586, LOC103328588, LOC103328591, LOC103328595, LOC103328598, LOC103328601, LOC103328607, LOC103328608, LOC103328609, LOC103328615, LOC103328617, LOC103328618, LOC103328621, LOC103328631, LOC103328632, LOC103328633, LOC103328637, LOC103328646, LOC103328654, LOC103328656, LOC103328659, LOC103328660,
LOC103328661, LOC103328664, LOC103328666, LOC103328681, LOC103328688, LOC103328702, LOC103328704, LOC103328707, LOC103328709, LOC103328712, LOC103328717, LOC103328727, LOC103328736, LOC103328737, LOC103328740, LOC103328744, LOC103328748, LOC103328751, LOC103328757, LOC103328765, LOC103328767, LOC103328778, LOC103328780, LOC103328782, LOC103328784,
LOC103328788, LOC103328790, LOC103328792, LOC103328801, LOC103328803, LOC103328804, LOC103328812, LOC103328813, LOC103328815, LOC103328816, LOC103328820, LOC103328836, LOC103328839, LOC103328853, LOC103328867, LOC103328868, LOC103328875, LOC103328877, LOC103328882, LOC103328893, LOC103328894, LOC103328912, LOC103328913, LOC103328915, LOC103328919,
LOC103328931, LOC103328933, LOC103328934, LOC103328937, LOC103328952, LOC103328958, LOC103328962, LOC103328967, LOC103328974, LOC103328977, LOC103328979, LOC103328980, LOC103328983, LOC103328986, LOC103329007, LOC103329008, LOC103329019, LOC103329026, LOC103329043, LOC103329050, LOC103329058, LOC103329059, LOC103329062, LOC103329063, LOC103329065,
LOC103329067, LOC103329071, LOC103329072, LOC103329075, LOC103329081, LOC103329084, LOC103329092, LOC103329093, LOC103329094, LOC103329102, LOC103329104, LOC103329106, LOC103329111, LOC103329113, LOC103329117, LOC103329123, LOC103329133, LOC103329145, LOC103329147, LOC103329157, LOC103329159, LOC103329160, LOC103329164, LOC103329167, LOC103329174,
LOC103329176, LOC103329179, LOC103329187, LOC103329188, LOC103329190, LOC103329196, LOC103329214, LOC103329220, LOC103329221, LOC103329222, LOC103329224, LOC103329226, LOC103329229, LOC103329230, LOC103329231, LOC103329236, LOC103329247, LOC103329264, LOC103329267, LOC103329269, LOC103329272, LOC103329274, LOC103329275, LOC103329290, LOC103329297,
LOC103329298, LOC103329305, LOC103329311, LOC103329316, LOC103329319, LOC103329329, LOC103329331, LOC103329332, LOC103329333, LOC103329336, LOC103329339, LOC103329340, LOC103329365, LOC103329368, LOC103329369, LOC103329374, LOC103329377, LOC103329386, LOC103329391, LOC103329392, LOC103329400, LOC103329403, LOC103329404, LOC103329409, LOC103329413,
LOC103329420, LOC103329428, LOC103329433, LOC103329436, LOC103329437, LOC103329438, LOC103329441, LOC103329442, LOC103329446, LOC103329454, LOC103329456, LOC103329461, LOC103329466, LOC103329468, LOC103329470, LOC103329482, LOC103329489, LOC103329492, LOC103329499, LOC103329505, LOC103329508, LOC103329509, LOC103329511, LOC103329514, LOC103329516,
LOC103329529, LOC103329530, LOC103329536, LOC103329539, LOC103329540, LOC103329546, LOC103329549, LOC103329552, LOC103329558, LOC103329564, LOC103329565, LOC103329571, LOC103329576, LOC103329579, LOC103329580, LOC103329582, LOC103329585, LOC103329588, LOC103329595, LOC103329598, LOC103329603, LOC103329615, LOC103329618, LOC103329620, LOC103329635,
LOC103329639, LOC103329646, LOC103329650, LOC103329657, LOC103329660, LOC103329662, LOC103329666, LOC103329668, LOC103329670, LOC103329671, LOC103329675, LOC103329681, LOC103329693, LOC103329694, LOC103329696, LOC103329705, LOC103329708, LOC103329725, LOC103329729, LOC103329730, LOC103329731, LOC103329736, LOC103329737, LOC103329740, LOC103329744,
LOC103329751, LOC103329752, LOC103329754, LOC103329755, LOC103329756, LOC103329757, LOC103329767, LOC103329780, LOC103329782, LOC103329785, LOC103329787, LOC103329788, LOC103329789, LOC103329806, LOC103329809, LOC103329813, LOC103329814, LOC103329821, LOC103329822, LOC103329826, LOC103329830, LOC103329831, LOC103329832, LOC103329833, LOC103329834,
LOC103329837, LOC103329838, LOC103329846, LOC103329849, LOC103329854, LOC103329860, LOC103329866, LOC103329867, LOC103329869, LOC103329878, LOC103329895, LOC103329896, LOC103329898, LOC103329901, LOC103329902, LOC103329911, LOC103329913, LOC103329914, LOC103329915, LOC103329925, LOC103329929, LOC103329930, LOC103329942, LOC103329944, LOC103329961,
LOC103329964, LOC103329973, LOC103329974, LOC103329975, LOC103329977, LOC103329985, LOC103329987, LOC103329992, LOC103329999, LOC103330001, LOC103330005, LOC103330015, LOC103330024, LOC103330029, LOC103330031, LOC103330036, LOC103330052, LOC103330064, LOC103330088, LOC103330093, LOC103330097, LOC103330101, LOC103330104, LOC103330108, LOC103330115,
LOC103330121, LOC103330122, LOC103330124, LOC103330127, LOC103330128, LOC103330132, LOC103330137, LOC103330140, LOC103330146, LOC103330166, LOC103330179, LOC103330185, LOC103330187, LOC103330190, LOC103330193, LOC103330198, LOC103330206, LOC103330215, LOC103330216, LOC103330219, LOC103330222, LOC103330232, LOC103330240, LOC103330241, LOC103330243,
LOC103330251, LOC103330264, LOC103330265, LOC103330268, LOC103330274, LOC103330277, LOC103330279, LOC103330286, LOC103330287, LOC103330290, LOC103330294, LOC103330299, LOC103330307, LOC103330310, LOC103330311, LOC103330328, LOC103330335, LOC103330340, LOC103330352, LOC103330353, LOC103330359, LOC103330363, LOC103330365, LOC103330366, LOC103330370,
LOC103330384, LOC103330387, LOC103330398, LOC103330401, LOC103330405, LOC103330414, LOC103330415, LOC103330425, LOC103330429, LOC103330431, LOC103330432, LOC103330435, LOC103330437, LOC103330438, LOC103330442, LOC103330445, LOC103330447, LOC103330449, LOC103330452, LOC103330465, LOC103330480, LOC103330491, LOC103330495, LOC103330496, LOC103330500,
LOC103330504, LOC103330505, LOC103330507, LOC103330510, LOC103330513, LOC103330520, LOC103330521, LOC103330530, LOC103330531, LOC103330532, LOC103330533, LOC103330535, LOC103330550, LOC103330561, LOC103330562, LOC103330570, LOC103330577, LOC103330584, LOC103330591, LOC103330592, LOC103330595, LOC103330597, LOC103330599, LOC103330609, LOC103330611,
LOC103330638, LOC103330645, LOC103330650, LOC103330652, LOC103330665, LOC103330666, LOC103330669, LOC103330673, LOC103330674, LOC103330675, LOC103330682, LOC103330683, LOC103330686, LOC103330702, LOC103330706, LOC103330722, LOC103330723, LOC103330737, LOC103330738, LOC103330742, LOC103330751, LOC103330758, LOC103330759, LOC103330760, LOC103330762,
LOC103330770, LOC103330772, LOC103330773, LOC103330774, LOC103330776, LOC103330777, LOC103330779, LOC103330784, LOC103330785, LOC103330789, LOC103330792, LOC103330795, LOC103330800, LOC103330802, LOC103330806, LOC103330810, LOC103330811, LOC103330827, LOC103330828, LOC103330844, LOC103330847, LOC103330850, LOC103330860, LOC103330863, LOC103330871,
LOC103330872, LOC103330877, LOC103330879, LOC103330886, LOC103330892, LOC103330896, LOC103330897, LOC103330898, LOC103330907, LOC103330910, LOC103330914, LOC103330916, LOC103330930, LOC103330932, LOC103330933, LOC103330935, LOC103330936, LOC103330937, LOC103330939, LOC103330945, LOC103330948, LOC103330953, LOC103330963, LOC103330965, LOC103330971,
LOC103330985, LOC103330988, LOC103331001, LOC103331018, LOC103331030, LOC103331037, LOC103331044, LOC103331048, LOC103331049, LOC103331051, LOC103331054, LOC103331066, LOC103331077, LOC103331088, LOC103331097, LOC103331109, LOC103331113, LOC103331143, LOC103331144, LOC103331146, LOC103331162, LOC103331165, LOC103331169, LOC103331183, LOC103331184,
LOC103331185, LOC103331191, LOC103331195, LOC103331201, LOC103331203, LOC103331206, LOC103331212, LOC103331215, LOC103331216, LOC103331217, LOC103331219, LOC103331233, LOC103331235, LOC103331236, LOC103331237, LOC103331240, LOC103331241, LOC103331248, LOC103331250, LOC103331251, LOC103331263, LOC103331270, LOC103331276, LOC103331280, LOC103331283,
LOC103331294, LOC103331296, LOC103331298, LOC103331314, LOC103331333, LOC103331334, LOC103331339, LOC103331345, LOC103331358, LOC103331359, LOC103331364, LOC103331369, LOC103331378, LOC103331379, LOC103331385, LOC103331387, LOC103331388, LOC103331391, LOC103331392, LOC103331394, LOC103331399, LOC103331403, LOC103331408, LOC103331409, LOC103331411,
LOC103331412, LOC103331415, LOC103331419, LOC103331421, LOC103331425, LOC103331427, LOC103331430, LOC103331439, LOC103331441, LOC103331451, LOC103331452, LOC103331456, LOC103331461, LOC103331471, LOC103331484, LOC103331485, LOC103331486, LOC103331490, LOC103331492, LOC103331502, LOC103331503, LOC103331505, LOC103331506, LOC103331512, LOC103331514,
LOC103331516, LOC103331522, LOC103331530, LOC103331531, LOC103331536, LOC103331539, LOC103331540, LOC103331542, LOC103331544, LOC103331553, LOC103331554, LOC103331568, LOC103331581, LOC103331584, LOC103331585, LOC103331589, LOC103331594, LOC103331600, LOC103331601, LOC103331613, LOC103331616, LOC103331617, LOC103331623, LOC103331625, LOC103331627,
LOC103331629, LOC103331632, LOC103331637, LOC103331638, LOC103331641, LOC103331650, LOC103331665, LOC103331667, LOC103331673, LOC103331676, LOC103331697, LOC103331698, LOC103331702, LOC103331705, LOC103331711, LOC103331725, LOC103331730, LOC103331742, LOC103331743, LOC103331750, LOC103331756, LOC103331764, LOC103331765, LOC103331770, LOC103331773,
LOC103331780, LOC103331783, LOC103331784, LOC103331786, LOC103331793, LOC103331795, LOC103331798, LOC103331799, LOC103331803, LOC103331808, LOC103331810, LOC103331812, LOC103331817, LOC103331818, LOC103331831, LOC103331836, LOC103331837, LOC103331844, LOC103331849, LOC103331851, LOC103331856, LOC103331863, LOC103331864, LOC103331865, LOC103331875,
LOC103331877, LOC103331878, LOC103331886, LOC103331887, LOC103331888, LOC103331889, LOC103331900, LOC103331911, LOC103331918, LOC103331928, LOC103331929, LOC103331931, LOC103331938, LOC103331940, LOC103331947, LOC103331948, LOC103331950, LOC103331957, LOC103331959, LOC103331961, LOC103331962, LOC103331965, LOC103331967, LOC103331968, LOC103331975,
LOC103331977, LOC103331980, LOC103331988, LOC103331993, LOC103331999, LOC103332002, LOC103332012, LOC103332018, LOC103332019, LOC103332029, LOC103332031, LOC103332039, LOC103332041, LOC103332043, LOC103332044, LOC103332046, LOC103332047, LOC103332052, LOC103332071, LOC103332075, LOC103332082, LOC103332085, LOC103332086, LOC103332092, LOC103332093,
LOC103332096, LOC103332097, LOC103332099, LOC103332104, LOC103332109, LOC103332129, LOC103332145, LOC103332147, LOC103332148, LOC103332151, LOC103332152, LOC103332154, LOC103332158, LOC103332160, LOC103332161, LOC103332162, LOC103332168, LOC103332170, LOC103332173, LOC103332174, LOC103332175, LOC103332176, LOC103332182, LOC103332187, LOC103332196,
LOC103332207, LOC103332210, LOC103332212, LOC103332235, LOC103332241, LOC103332242, LOC103332244, LOC103332245, LOC103332248, LOC103332252, LOC103332253, LOC103332261, LOC103332266, LOC103332267, LOC103332276, LOC103332277, LOC103332293, LOC103332294, LOC103332298, LOC103332307, LOC103332308, LOC103332309, LOC103332310, LOC103332315, LOC103332317,
LOC103332320, LOC103332321, LOC103332327, LOC103332329, LOC103332351, LOC103332353, LOC103332354, LOC103332356, LOC103332359, LOC103332362, LOC103332364, LOC103332374, LOC103332386, LOC103332406, LOC103332407, LOC103332409, LOC103332410, LOC103332412, LOC103332413, LOC103332419, LOC103332420, LOC103332421, LOC103332425, LOC103332438, LOC103332439,
LOC103332446, LOC103332460, LOC103332462, LOC103332463, LOC103332469, LOC103332473, LOC103332475, LOC103332487, LOC103332496, LOC103332505, LOC103332506, LOC103332508, LOC103332510, LOC103332514, LOC103332517, LOC103332520, LOC103332531, LOC103332533, LOC103332534, LOC103332536, LOC103332547, LOC103332557, LOC103332564, LOC103332565, LOC103332566,
LOC103332568, LOC103332570, LOC103332575, LOC103332587, LOC103332591, LOC103332602, LOC103332604, LOC103332610, LOC103332611, LOC103332612, LOC103332615, LOC103332632, LOC103332646, LOC103332647, LOC103332648, LOC103332650, LOC103332651, LOC103332656, LOC103332657, LOC103332662, LOC103332664, LOC103332673, LOC103332682, LOC103332689, LOC103332694,
LOC103332722, LOC103332728, LOC103332735, LOC103332744, LOC103332746, LOC103332748, LOC103332756, LOC103332759, LOC103332762, LOC103332763, LOC103332765, LOC103332770, LOC103332773, LOC103332775, LOC103332782, LOC103332786, LOC103332787, LOC103332788, LOC103332791, LOC103332792, LOC103332799, LOC103332800, LOC103332802, LOC103332825, LOC103332827,
LOC103332837, LOC103332845, LOC103332851, LOC103332853, LOC103332862, LOC103332865, LOC103332869, LOC103332870, LOC103332871, LOC103332873, LOC103332878, LOC103332879, LOC103332881, LOC103332884, LOC103332896, LOC103332897, LOC103332899, LOC103332902, LOC103332908, LOC103332922, LOC103332924, LOC103332926, LOC103332927, LOC103332928, LOC103332932,
LOC103332937, LOC103332943, LOC103332946, LOC103332948, LOC103332950, LOC103332952, LOC103332957, LOC103332966, LOC103332977, LOC103332983, LOC103332987, LOC103332996, LOC103333004, LOC103333005, LOC103333009, LOC103333015, LOC103333016, LOC103333023, LOC103333024, LOC103333027, LOC103333031, LOC103333038, LOC103333041, LOC103333042, LOC103333046,
LOC103333052, LOC103333054, LOC103333058, LOC103333059, LOC103333066, LOC103333068, LOC103333072, LOC103333076, LOC103333100, LOC103333103, LOC103333110, LOC103333113, LOC103333117, LOC103333118, LOC103333119, LOC103333131, LOC103333132, LOC103333135, LOC103333141, LOC103333143, LOC103333144, LOC103333151, LOC103333153, LOC103333154, LOC103333159,
LOC103333161, LOC103333162, LOC103333187, LOC103333196, LOC103333197, LOC103333203, LOC103333206, LOC103333209, LOC103333210, LOC103333212, LOC103333215, LOC103333216, LOC103333221, LOC103333225, LOC103333229, LOC103333231, LOC103333239, LOC103333242, LOC103333251, LOC103333253, LOC103333257, LOC103333267, LOC103333270, LOC103333271, LOC103333273,
LOC103333277, LOC103333287, LOC103333292, LOC103333303, LOC103333304, LOC103333306, LOC103333321, LOC103333324, LOC103333325, LOC103333326, LOC103333329, LOC103333330, LOC103333342, LOC103333351, LOC103333352, LOC103333367, LOC103333370, LOC103333374, LOC103333378, LOC103333387, LOC103333393, LOC103333394, LOC103333396, LOC103333398, LOC103333404,
LOC103333406, LOC103333410, LOC103333426, LOC103333430, LOC103333436, LOC103333437, LOC103333440, LOC103333444, LOC103333453, LOC103333459, LOC103333465, LOC103333468, LOC103333471, LOC103333474, LOC103333476, LOC103333477, LOC103333478, LOC103333479, LOC103333480, LOC103333481, LOC103333486, LOC103333489, LOC103333490, LOC103333496, LOC103333498,
LOC103333504, LOC103333513, LOC103333514, LOC103333520, LOC103333523, LOC103333532, LOC103333553, LOC103333558, LOC103333560, LOC103333570, LOC103333573, LOC103333575, LOC103333592, LOC103333596, LOC103333599, LOC103333603, LOC103333609, LOC103333613, LOC103333614, LOC103333621, LOC103333629, LOC103333631, LOC103333632, LOC103333639, LOC103333640,
LOC103333647, LOC103333655, LOC103333656, LOC103333660, LOC103333663, LOC103333679, LOC103333681, LOC103333685, LOC103333696, LOC103333698, LOC103333704, LOC103333711, LOC103333712, LOC103333713, LOC103333719, LOC103333721, LOC103333726, LOC103333727, LOC103333729, LOC103333730, LOC103333734, LOC103333739, LOC103333742, LOC103333743, LOC103333751,
LOC103333756, LOC103333774, LOC103333776, LOC103333787, LOC103333788, LOC103333798, LOC103333800, LOC103333801, LOC103333804, LOC103333807, LOC103333815, LOC103333818, LOC103333827, LOC103333839, LOC103333848, LOC103333849, LOC103333862, LOC103333868, LOC103333874, LOC103333876, LOC103333878, LOC103333886, LOC103333894, LOC103333895, LOC103333897,
LOC103333898, LOC103333900, LOC103333909, LOC103333918, LOC103333929, LOC103333932, LOC103333942, LOC103333951, LOC103333954, LOC103333959, LOC103333965, LOC103333969, LOC103333973, LOC103333979, LOC103333984, LOC103333987, LOC103333994, LOC103333999, LOC103334003, LOC103334007, LOC103334014, LOC103334016, LOC103334018, LOC103334027, LOC103334034,
LOC103334037, LOC103334039, LOC103334041, LOC103334043, LOC103334049, LOC103334054, LOC103334070, LOC103334071, LOC103334075, LOC103334082, LOC103334084, LOC103334085, LOC103334090, LOC103334091, LOC103334096, LOC103334104, LOC103334119, LOC103334130, LOC103334136, LOC103334140, LOC103334142, LOC103334143, LOC103334144, LOC103334149, LOC103334155,
LOC103334157, LOC103334158, LOC103334166, LOC103334169, LOC103334172, LOC103334175, LOC103334190, LOC103334201, LOC103334206, LOC103334213, LOC103334215, LOC103334227, LOC103334228, LOC103334229, LOC103334231, LOC103334257, LOC103334259, LOC103334264, LOC103334265, LOC103334285, LOC103334293, LOC103334304, LOC103334320, LOC103334322, LOC103334324,
LOC103334329, LOC103334332, LOC103334333, LOC103334335, LOC103334344, LOC103334346, LOC103334350, LOC103334354, LOC103334359, LOC103334361, LOC103334374, LOC103334375, LOC103334379, LOC103334388, LOC103334396, LOC103334402, LOC103334403, LOC103334406, LOC103334415, LOC103334420, LOC103334422, LOC103334424, LOC103334425, LOC103334428, LOC103334431,
LOC103334432, LOC103334435, LOC103334436, LOC103334438, LOC103334440, LOC103334442, LOC103334447, LOC103334448, LOC103334454, LOC103334466, LOC103334470, LOC103334474, LOC103334476, LOC103334479, LOC103334480, LOC103334487, LOC103334488, LOC103334492, LOC103334498, LOC103334499, LOC103334500, LOC103334505, LOC103334510, LOC103334511, LOC103334512,
LOC103334517, LOC103334520, LOC103334522, LOC103334523, LOC103334525, LOC103334529, LOC103334536, LOC103334537, LOC103334541, LOC103334547, LOC103334551, LOC103334567, LOC103334572, LOC103334573, LOC103334581, LOC103334590, LOC103334591, LOC103334615, LOC103334619, LOC103334620, LOC103334630, LOC103334631, LOC103334636, LOC103334642, LOC103334653,
LOC103334658, LOC103334666, LOC103334667, LOC103334669, LOC103334681, LOC103334684, LOC103334685, LOC103334687, LOC103334688, LOC103334691, LOC103334696, LOC103334699, LOC103334701, LOC103334703, LOC103334710, LOC103334711, LOC103334712, LOC103334722, LOC103334737, LOC103334744, LOC103334747, LOC103334752, LOC103334759, LOC103334761, LOC103334767,
LOC103334770, LOC103334777, LOC103334780, LOC103334785, LOC103334791, LOC103334793, LOC103334803, LOC103334804, LOC103334809, LOC103334810, LOC103334816, LOC103334819, LOC103334825, LOC103334830, LOC103334849, LOC103334850, LOC103334856, LOC103334862, LOC103334863, LOC103334866, LOC103334868, LOC103334875, LOC103334878, LOC103334881, LOC103334882,
LOC103334883, LOC103334888, LOC103334893, LOC103334901, LOC103334906, LOC103334914, LOC103334917, LOC103334923, LOC103334935, LOC103334948, LOC103334949, LOC103334962, LOC103334964, LOC103334970, LOC103334977, LOC103334982, LOC103334987, LOC103334988, LOC103335003, LOC103335013, LOC103335014, LOC103335026, LOC103335027, LOC103335056, LOC103335061,
LOC103335063, LOC103335068, LOC103335071, LOC103335072, LOC103335074, LOC103335082, LOC103335086, LOC103335087, LOC103335095, LOC103335096, LOC103335103, LOC103335106, LOC103335107, LOC103335116, LOC103335120, LOC103335123, LOC103335124, LOC103335125, LOC103335130, LOC103335132, LOC103335133, LOC103335134, LOC103335135, LOC103335138, LOC103335141,
LOC103335145, LOC103335146, LOC103335152, LOC103335153, LOC103335157, LOC103335159, LOC103335161, LOC103335162, LOC103335168, LOC103335176, LOC103335182, LOC103335198, LOC103335209, LOC103335210, LOC103335211, LOC103335216, LOC103335226, LOC103335238, LOC103335239, LOC103335247, LOC103335250, LOC103335252, LOC103335256, LOC103335265, LOC103335276,
LOC103335286, LOC103335292, LOC103335293, LOC103335299, LOC103335300, LOC103335302, LOC103335307, LOC103335311, LOC103335312, LOC103335313, LOC103335315, LOC103335316, LOC103335319, LOC103335320, LOC103335337, LOC103335346, LOC103335347, LOC103335348, LOC103335350, LOC103335361, LOC103335363, LOC103335383, LOC103335388, LOC103335389, LOC103335392,
LOC103335394, LOC103335403, LOC103335410, LOC103335413, LOC103335419, LOC103335421, LOC103335423, LOC103335430, LOC103335434, LOC103335440, LOC103335448, LOC103335451, LOC103335454, LOC103335459, LOC103335460, LOC103335464, LOC103335472, LOC103335473, LOC103335474, LOC103335488, LOC103335489, LOC103335492, LOC103335493, LOC103335496, LOC103335501,
LOC103335502, LOC103335509, LOC103335511, LOC103335516, LOC103335518, LOC103335523, LOC103335533, LOC103335539, LOC103335545, LOC103335546, LOC103335548, LOC103335551, LOC103335558, LOC103335567, LOC103335580, LOC103335582, LOC103335584, LOC103335586, LOC103335596, LOC103335598, LOC103335599, LOC103335605, LOC103335606, LOC103335608, LOC103335612,
LOC103335620, LOC103335622, LOC103335623, LOC103335627, LOC103335629, LOC103335634, LOC103335636, LOC103335637, LOC103335639, LOC103335643, LOC103335644, LOC103335646, LOC103335647, LOC103335648, LOC103335649, LOC103335655, LOC103335657, LOC103335659, LOC103335660, LOC103335663, LOC103335664, LOC103335665, LOC103335669, LOC103335671, LOC103335677,
LOC103335678, LOC103335680, LOC103335682, LOC103335684, LOC103335686, LOC103335687, LOC103335688, LOC103335692, LOC103335696, LOC103335697, LOC103335701, LOC103335704, LOC103335705, LOC103335706, LOC103335715, LOC103335716, LOC103335721, LOC103335722, LOC103335724, LOC103335729, LOC103335731, LOC103335734, LOC103335736, LOC103335740, LOC103335741,
LOC103335743, LOC103335744, LOC103335746, LOC103335747, LOC103335748, LOC103335749, LOC103335754, LOC103335756, LOC103335760, LOC103335761, LOC103335763, LOC103335764, LOC103335765, LOC103335771, LOC103335773, LOC103335802, LOC103335811, LOC103335818, LOC103335820, LOC103335827, LOC103335829, LOC103335832, LOC103335835, LOC103335842, LOC103335844,
LOC103335857, LOC103335868, LOC103335876, LOC103335880, LOC103335885, LOC103335887, LOC103335888, LOC103335894, LOC103335903, LOC103335904, LOC103335907, LOC103335908, LOC103335911, LOC103335913, LOC103335919, LOC103335920, LOC103335928, LOC103335930, LOC103335932, LOC103335933, LOC103335940, LOC103335950, LOC103335958, LOC103335963, LOC103335964,
LOC103335983, LOC103335985, LOC103335995, LOC103336000, LOC103336003, LOC103336005, LOC103336008, LOC103336011, LOC103336033, LOC103336036, LOC103336037, LOC103336045, LOC103336053, LOC103336057, LOC103336059, LOC103336069, LOC103336070, LOC103336079, LOC103336082, LOC103336084, LOC103336089, LOC103336111, LOC103336113, LOC103336119, LOC103336126,
LOC103336133, LOC103336136, LOC103336140, LOC103336142, LOC103336147, LOC103336152, LOC103336161, LOC103336165, LOC103336168, LOC103336171, LOC103336178, LOC103336183, LOC103336186, LOC103336197, LOC103336206, LOC103336207, LOC103336214, LOC103336218, LOC103336230, LOC103336239, LOC103336241, LOC103336255, LOC103336265, LOC103336266, LOC103336267,
LOC103336268, LOC103336269, LOC103336286, LOC103336291, LOC103336292, LOC103336296, LOC103336300, LOC103336303, LOC103336305, LOC103336311, LOC103336319, LOC103336323, LOC103336329, LOC103336332, LOC103336333, LOC103336336, LOC103336337, LOC103336353, LOC103336358, LOC103336360, LOC103336361, LOC103336364, LOC103336366, LOC103336368, LOC103336373,
LOC103336376, LOC103336377, LOC103336386, LOC103336390, LOC103336392, LOC103336393, LOC103336402, LOC103336406, LOC103336409, LOC103336411, LOC103336413, LOC103336428, LOC103336441, LOC103336445, LOC103336448, LOC103336449, LOC103336452, LOC103336454, LOC103336460, LOC103336466, LOC103336472, LOC103336474, LOC103336475, LOC103336476, LOC103336477,
LOC103336479, LOC103336482, LOC103336484, LOC103336488, LOC103336490, LOC103336496, LOC103336507, LOC103336511, LOC103336512, LOC103336516, LOC103336519, LOC103336528, LOC103336530, LOC103336531, LOC103336540, LOC103336541, LOC103336560, LOC103336564, LOC103336569, LOC103336577, LOC103336581, LOC103336586, LOC103336592, LOC103336593, LOC103336601,
LOC103336608, LOC103336611, LOC103336612, LOC103336613, LOC103336614, LOC103336621, LOC103336622, LOC103336623, LOC103336628, LOC103336631, LOC103336633, LOC103336635, LOC103336636, LOC103336639, LOC103336641, LOC103336644, LOC103336646, LOC103336650, LOC103336652, LOC103336654, LOC103336657, LOC103336659, LOC103336667, LOC103336669, LOC103336673

Regulon: LOC103321409 targets
Product: DELLA protein GAIP-B
